AMP biosynthesis via salvage pathway in Candidatus Cloacimonas acidaminivorans str. Evry

Class: Purine metabolism. Proteins placed by automatic annotation (unreviewed entries).

Sub-pathway: AMP from ADP
Step 1 of 1: adenylate kinase (EC 2.7.4.3). Genes: adk (CLOAM1458, B0VFH7)
  AMP + ATP = 2 ADP [RHEA:12973]
